Oxidative phosphorylation in Streptomyces caeruleatus

Class: Energy metabolism. Proteins placed by automatic annotation (unreviewed entries).

Member: cytochrome-c oxidase (EC 7.1.1.9). Genes: AQJ67_06645 (A0A101U6S0), AQJ67_39905 (A0A117RIM6), AQJ67_13515 (A0A124I9V9)
  4 Fe(II)-[cytochrome c] + O2 + 8 H(+)(in) = 4 Fe(III)-[cytochrome c] + 2 H2O + 4 H(+)(out) [RHEA:11436]
